# Other glycan degradation - Citrobacter braakii
KEGG pathway cbra00511
Organism: Citrobacter braakii (Prokaryotes > Bacteria > Enterobacteria > Citrobacter)
Projected from a reference pathway through KEGG orthologs, so not all of it need apply to this organism.
Class: Metabolism > Glycan biosynthesis and metabolism

## Genes
  lacZ (A6J81_11525): beta-galactosidase [K01190; EC 3.2.1.23]
  A6J81_20475: beta-galactosidase subunit alpha [K12111; EC 3.2.1.23]
  A6J81_20470: beta-galactosidase subunit beta [K12112]
